One subsystem of AGORA2 Hafnia alvei BIDMC 31, a genome-scale metabolic model of Hafnia alvei BIDMC 31, version 2.01: 7 reactions and 11 genes.
Reactions are grouped by the subsystem they have in other AGORA2 strains.

1. Sulfate adenyltransferase, EC 2.7.7.4
   ATP + GTP + H2O + sulfate -> 5-adenylyl sulfate(2-) + GDP + phosphate + Diphosphate  (cytoplasm)
   Genes: g.209992.CDS.3246 and g.209992.CDS.3102

2. sulfite reductase (NADPH2), EC 1.8.2.2
   3 H2O + Hydrogen sulfide + 3 NADP+ <-> 5 H+ + 3 NADPH + Sulfite  (cytoplasm)
   Genes: g.209992.CDS.3680 and g.209992.CDS.3590

3. Thiosulfate Sulfurtransferase, EC 2.8.1.1
   hydrogen cyanide + thiosulfate(2-) <-> H+ + Sulfite + thiocyanate  (cytoplasm)
   Genes: g.209992.CDS.3439

4. Taurine dioxygenase, EC 1.14.11.17
   2-Oxoglutarate + O2 + Taurine -> Aminoacetaldehyde + CO2 + H+ + Sulfite + Succinate  (cytoplasm)
   Genes: g.209992.CDS.343

5. FMN-dependent monooxygenase taurine
   Reduced FMN + O2 + Taurine -> Aminoacetaldehyde + FMN + H2O + H+ + Sulfite  (cytoplasm)
   Genes: g.209992.CDS.3204 or g.209992.CDS.1949 or g.209992.CDS.2463

6. AMP,sulfite:thioredoxin-disulfide oxidoreductase(adenosine-5-phosphosulfate-forming), EC 1.8.4.10
   H2O + Phosphoadenosine phosphosulfate + Reduced thioredoxin -> AMP + 2 H+ + phosphate + Sulfite + Oxidized thioredoxin  (cytoplasm)
   Genes: g.209992.CDS.3540 and unknown gene

7. Thioredoxin reductase (EC 1.8.1.9)
   H+ + NADPH + Oxidized thioredoxin <-> NADP+ + Reduced thioredoxin  (cytoplasm)
   Genes: g.209992.CDS.1236

Subsystem: Sulfur metabolism